Glycine, serine and threonine metabolism in Pseudomonas veronii 1YdBTEX2
Subsystem of Pseudomonas_veronii_1YdBTEX2_SEED_model (auz107/DS_Lab), a genome-scale metabolic model of Pseudomonas veronii 1YdBTEX2. It holds 26 reactions and 50 genes.
The model file names no subsystems; reactions are grouped by the subsystem or pathway that their identifiers have in BiGG, VMH, KEGG or MetaCyc, so a group may be only a fragment of its pathway.

- H2O + Sarcosine + O2 → Formaldehyde + H2O2 + Glycine in the cytosol_0. Sarcosine:oxygen oxidoreductase (demethylating) (EC 1.5.3.1), encoded by kb|g.31903.CDS.3363 and (kb|g.31903.CDS.3576 or kb|g.31903.CDS.3031).
- L-Threonine ⇌ Acetaldehyde + Glycine in the cytosol_0. L-Threonine acetaldehyde-lyase (EC 4.1.2.5), encoded by kb|g.31903.CDS.2973 or kb|g.31903.CDS.5599.
- H+ + Lipoylprotein + Glycine → CO2 + S-Aminomethyldihydrolipoylprotein in the cytosol_0. glycine:lipoylprotein oxidoreductase (decarboxylating and (EC 1.4.4.2), encoded by kb|g.31903.CDS.4940 or kb|g.31903.CDS.2385 or kb|g.31903.CDS.5871.
- Tetrahydrofolate + S-Aminomethyldihydrolipoylprotein → NH3 + 5-10-Methylenetetrahydrofolate + Dihydrolipolprotein in the cytosol_0. S-aminomethyldihydrolipoylprotein:(6S)-tetrahydrofolate (EC 2.1.2.10), encoded by (kb|g.31903.CDS.2278 or kb|g.31903.CDS.462) and (kb|g.31903.CDS.1957 or kb|g.31903.CDS.546).
- H2O + 5-10-Methylenetetrahydrofolate + Glycine ⇌ Tetrahydrofolate + L-Serine in the cytosol_0. 5,10-Methylenetetrahydrofolate:glycine hydroxymethyltransferase (EC 2.1.2.1), encoded by kb|g.31903.CDS.4909 or kb|g.31903.CDS.3425 or kb|g.31903.CDS.1638.
- Indoleglycerol phosphate + L-Serine → L-Tryptophan + Glyceraldehyde3-phosphate + H2O in the cytosol_0. L-Serine hydro-lyase (adding indoleglycerol-phosphate) (EC 4.2.1.20), encoded by kb|g.31903.CDS.4533 and kb|g.31903.CDS.4067.
- L-Serine → Pyruvate + NH3 in the cytosol_0. L-serine ammonia-lyase (EC 4.3.1.17), encoded by kb|g.31903.CDS.2097 or kb|g.31903.CDS.16.
- NAD + Dihydrolipolprotein ⇌ H+ + NADH + Lipoylprotein in the cytosol_0. dihydrolipoylprotein:NAD+ oxidoreductase (EC 1.8.1.4), encoded by ((kb|g.31903.CDS.2278 or kb|g.31903.CDS.462) and kb|g.31903.CDS.4940 and kb|g.31903.CDS.5871) or ((kb|g.31903.CDS.2278 or kb|g.31903.CDS.462) and kb|g.31903.CDS.2385).
- H2O + O2 + Glycine → NH3 + Glyoxalate + H2O2 in the cytosol_0. Aminoacetic acid:oxygen oxidoreductase (deaminating) (EC 1.4.3.3), encoded by kb|g.31903.CDS.1744.
- NADP + L-Homoserine ⇌ H+ + L-Aspartate4-semialdehyde + NADPH in the cytosol_0. L-Homoserine:NADP+ oxidoreductase (EC 1.1.1.3), encoded by kb|g.31903.CDS.1831.
- NAD + L-Homoserine ⇌ H+ + L-Aspartate4-semialdehyde + NADH in the cytosol_0. L-Homoserine:NAD+ oxidoreductase (EC 1.1.1.3), encoded by kb|g.31903.CDS.1831.
- NAD + Glycerate ⇌ H+ + Hydroxypyruvate + NADH in the cytosol_0. D-Glycerate:NADP+ 2-oxidoreductase (EC 1.1.1.29), encoded by kb|g.31903.CDS.1537.
- NADP + Glycerate ⇌ H+ + Hydroxypyruvate + NADPH in the cytosol_0. D-Glycerate:NADP+ 2-oxidoreductase (EC 1.1.1.79), encoded by kb|g.31903.CDS.1537.
- H2O + Cystathionine → L-Cysteine + NH3 + 2-Oxobutyrate in the cytosol_0. L-Cystathionine Lysteine-lyase (deaminating) (EC 4.4.1.1), encoded by kb|g.31903.CDS.2178.
- phosphoserine + 2-Oxoglutarate ⇌ 3-Phosphonooxypyruvate + L-Glutamate in the cytosol_0. 3-Phosphoserine:2-oxoglutarate aminotransferase (EC 2.6.1.52), encoded by kb|g.31903.CDS.4711.
- NAD + 3-Phosphoglycerate ⇌ H+ + NADH + 3-Phosphonooxypyruvate in the cytosol_0. 3-Phospho-D-glycerate:NAD+ 2-oxidoreductase (EC 1.1.1.95), encoded by kb|g.31903.CDS.2916 or kb|g.31903.CDS.904 or kb|g.31903.CDS.3933 or kb|g.31903.CDS.2365 or kb|g.31903.CDS.1530.
- ATP + L-Homoserine ⇌ O-Phospho-L-homoserine + ADP in the cytosol_0. ATP:L-homoserine O-phosphotransferase (EC 2.7.1.39), encoded by kb|g.31903.CDS.4829 or kb|g.31903.CDS.4344.
- H2O + O-Phospho-L-homoserine → L-Threonine + H+ + Phosphate in the cytosol_0. O-Phospho-L-homoserine phospho-lyase (adding water) (EC 4.2.99.2), encoded by kb|g.31903.CDS.1148.
- L-Threonine → NH3 + 2-Oxobutyrate in the cytosol_0. L-threonine ammonia-lyase (EC 4.3.1.19), encoded by kb|g.31903.CDS.595 or kb|g.31903.CDS.3970.
- H+ + ATP + L-Aspartate ⇌ 4-Phospho-L-aspartate + ADP in the cytosol_0. ATP:L-aspartate 4-phosphotransferase (EC 2.7.2.4), encoded by kb|g.31903.CDS.5693.
- 4-Phospho-L-aspartate + NADPH → NADP + L-Aspartate4-semialdehyde + Phosphate in the cytosol_0. L-Aspartate-4-semialdehyde:NADP+ oxidoreductase (phosphorylating) (EC 1.2.1.11), encoded by kb|g.31903.CDS.3369 or kb|g.31903.CDS.480 or kb|g.31903.CDS.3434.
- ATP + Glycerate ⇌ 3-Phosphoglycerate + ADP in the cytosol_0. ATP:(R)-glycerate 3-phosphotransferase (EC 2.7.1.31), encoded by kb|g.31903.CDS.5739 or kb|g.31903.CDS.2088.
- phosphoserine + H2O → H+ + Phosphate + L-Serine in the cytosol_0. L-O-Phosphoserine phosphohydrolase (EC 3.1.3.3), encoded by kb|g.31903.CDS.375 or kb|g.31903.CDS.5841 or kb|g.31903.CDS.830 or kb|g.31903.CDS.3530 or kb|g.31903.CDS.2521.
- NAD + Choline ⇌ H+ + NADH + Betaine aldehyde in the cytosol_0. choline dehydrogenase (EC 1.1.1.1), encoded by kb|g.31903.CDS.776 or kb|g.31903.CDS.2570 or kb|g.31903.CDS.2274 or kb|g.31903.CDS.1584.
- H2O + NAD + Betaine aldehyde → 2 H+ + BET + NADH in the cytosol_0. p-cumic alcohol:NAD+ oxidoreductase (EC 1.2.1.8), encoded by kb|g.31903.CDS.892.
- NADP + H2O + Betaine aldehyde → 2 H+ + BET + NADPH in the cytosol_0. p-Cumic alcohol:NADP+ oxidoreductase (EC 1.2.1.8), encoded by kb|g.31903.CDS.892.

Genes: kb|g.31903.CDS.2973, kb|g.31903.CDS.5599, kb|g.31903.CDS.3363, kb|g.31903.CDS.3576, kb|g.31903.CDS.3031, kb|g.31903.CDS.1831, kb|g.31903.CDS.1537, kb|g.31903.CDS.2916, kb|g.31903.CDS.904, kb|g.31903.CDS.3933, kb|g.31903.CDS.2365, kb|g.31903.CDS.1530, kb|g.31903.CDS.595, kb|g.31903.CDS.3970, kb|g.31903.CDS.4940, kb|g.31903.CDS.2385, kb|g.31903.CDS.5871, kb|g.31903.CDS.1148, kb|g.31903.CDS.4533, kb|g.31903.CDS.4067, kb|g.31903.CDS.892, kb|g.31903.CDS.1744, kb|g.31903.CDS.2178, kb|g.31903.CDS.4711, kb|g.31903.CDS.4829, kb|g.31903.CDS.4344, kb|g.31903.CDS.4909, kb|g.31903.CDS.3425, kb|g.31903.CDS.1638, kb|g.31903.CDS.2097, kb|g.31903.CDS.16, kb|g.31903.CDS.5693, kb|g.31903.CDS.2278, kb|g.31903.CDS.462, kb|g.31903.CDS.1957, kb|g.31903.CDS.546, kb|g.31903.CDS.5739, kb|g.31903.CDS.2088, kb|g.31903.CDS.3369, kb|g.31903.CDS.480, kb|g.31903.CDS.3434, kb|g.31903.CDS.375, kb|g.31903.CDS.5841, kb|g.31903.CDS.830, kb|g.31903.CDS.3530, kb|g.31903.CDS.2521, kb|g.31903.CDS.776, kb|g.31903.CDS.2570, kb|g.31903.CDS.2274, kb|g.31903.CDS.1584